HL.SW.v1.0.G026561 targets
Humulus lupulus, PlantRegMap

Method: promoter scan with the factor's binding motif, no further support

Genes with the motif in their promoter (337):
HL.SW.v1.0.G030519, HL.SW.v1.0.G045746, HL.SW.v1.0.G037913, HL.SW.v1.0.G013215, HL.SW.v1.0.G027556, HL.SW.v1.0.G016553, HL.SW.v1.0.G018380, HL.SW.v1.0.G040028, HL.SW.v1.0.G041616, HL.SW.v1.0.G032148, HL.SW.v1.0.G026927, HL.SW.v1.0.G020257, HL.SW.v1.0.G032314, HL.SW.v1.0.G032685, HL.SW.v1.0.G008262, HL.SW.v1.0.G043388, HL.SW.v1.0.G017546, HL.SW.v1.0.G040699, HL.SW.v1.0.G009051, HL.SW.v1.0.G042645, HL.SW.v1.0.G017752, HL.SW.v1.0.G006136, HL.SW.v1.0.G018802, HL.SW.v1.0.G025139, HL.SW.v1.0.G041017,
HL.SW.v1.0.G025190, HL.SW.v1.0.G007640, HL.SW.v1.0.G039225, HL.SW.v1.0.G035960, HL.SW.v1.0.G000330, HL.SW.v1.0.G045179, HL.SW.v1.0.G026006, HL.SW.v1.0.G023954, HL.SW.v1.0.G023807, HL.SW.v1.0.G004289, HL.SW.v1.0.G012412, HL.SW.v1.0.G021170, HL.SW.v1.0.G013027, HL.SW.v1.0.G036906, HL.SW.v1.0.G008963, HL.SW.v1.0.G029476, HL.SW.v1.0.G017818, HL.SW.v1.0.G020816, HL.SW.v1.0.G023207, HL.SW.v1.0.G015655, HL.SW.v1.0.G016897, HL.SW.v1.0.G028504, HL.SW.v1.0.G001621, HL.SW.v1.0.G008849, HL.SW.v1.0.G026379,
HL.SW.v1.0.G010677, HL.SW.v1.0.G003762, HL.SW.v1.0.G031867, HL.SW.v1.0.G024764, HL.SW.v1.0.G001928, HL.SW.v1.0.G036067, HL.SW.v1.0.G022496, HL.SW.v1.0.G027924, HL.SW.v1.0.G021406, HL.SW.v1.0.G018500, HL.SW.v1.0.G006429, HL.SW.v1.0.G044671, HL.SW.v1.0.G035299, HL.SW.v1.0.G035588, HL.SW.v1.0.G040085, HL.SW.v1.0.G044006, HL.SW.v1.0.G025028, HL.SW.v1.0.G045928, HL.SW.v1.0.G016061, HL.SW.v1.0.G023902, HL.SW.v1.0.G007324, HL.SW.v1.0.G010302, HL.SW.v1.0.G025979, HL.SW.v1.0.G011931, HL.SW.v1.0.G006998,
HL.SW.v1.0.G010328, HL.SW.v1.0.G008176, HL.SW.v1.0.G000351, HL.SW.v1.0.G041568, HL.SW.v1.0.G013476, HL.SW.v1.0.G041491, HL.SW.v1.0.G039897, HL.SW.v1.0.G006714, HL.SW.v1.0.G029632, HL.SW.v1.0.G008445, HL.SW.v1.0.G040556, HL.SW.v1.0.G043981, HL.SW.v1.0.G044926, HL.SW.v1.0.G034993, HL.SW.v1.0.G044557, HL.SW.v1.0.G013019, HL.SW.v1.0.G045560, HL.SW.v1.0.G031956, HL.SW.v1.0.G038035, HL.SW.v1.0.G046499, HL.SW.v1.0.G021172, HL.SW.v1.0.G040670, HL.SW.v1.0.G012444, HL.SW.v1.0.G020941, HL.SW.v1.0.G035492,
HL.SW.v1.0.G016059, HL.SW.v1.0.G026830, HL.SW.v1.0.G021748, HL.SW.v1.0.G028018, HL.SW.v1.0.G007115, HL.SW.v1.0.G027839, HL.SW.v1.0.G011678, HL.SW.v1.0.G018770, HL.SW.v1.0.G012297, HL.SW.v1.0.G043603, HL.SW.v1.0.G032667, HL.SW.v1.0.G017839, HL.SW.v1.0.G021664, HL.SW.v1.0.G042714, HL.SW.v1.0.G039712, HL.SW.v1.0.G000860, HL.SW.v1.0.G011868, HL.SW.v1.0.G002072, HL.SW.v1.0.G045990, HL.SW.v1.0.G011881, HL.SW.v1.0.G044642, HL.SW.v1.0.G037750, HL.SW.v1.0.G004049, HL.SW.v1.0.G013569, HL.SW.v1.0.G013291,
HL.SW.v1.0.G025587, HL.SW.v1.0.G005889, HL.SW.v1.0.G020996, HL.SW.v1.0.G035529, HL.SW.v1.0.G002727, HL.SW.v1.0.G033692, HL.SW.v1.0.G006555, HL.SW.v1.0.G016448, HL.SW.v1.0.G012213, HL.SW.v1.0.G005444, HL.SW.v1.0.G045229, HL.SW.v1.0.G041455, HL.SW.v1.0.G014570, HL.SW.v1.0.G019568, HL.SW.v1.0.G023215, HL.SW.v1.0.G023861, HL.SW.v1.0.G005892, HL.SW.v1.0.G009111, HL.SW.v1.0.G004252, HL.SW.v1.0.G041268, HL.SW.v1.0.G007880, HL.SW.v1.0.G033784, HL.SW.v1.0.G020887, HL.SW.v1.0.G025452, HL.SW.v1.0.G017646,
HL.SW.v1.0.G015601, HL.SW.v1.0.G007426, HL.SW.v1.0.G013053, HL.SW.v1.0.G034039, HL.SW.v1.0.G046452, HL.SW.v1.0.G027449, HL.SW.v1.0.G009105, HL.SW.v1.0.G041823, HL.SW.v1.0.G032278, HL.SW.v1.0.G042471, HL.SW.v1.0.G025639, HL.SW.v1.0.G037206, HL.SW.v1.0.G002305, HL.SW.v1.0.G002223, HL.SW.v1.0.G021805, HL.SW.v1.0.G016005, HL.SW.v1.0.G033840, HL.SW.v1.0.G025362, HL.SW.v1.0.G012486, HL.SW.v1.0.G033092, HL.SW.v1.0.G027228, HL.SW.v1.0.G038488, HL.SW.v1.0.G031518, HL.SW.v1.0.G028683, HL.SW.v1.0.G027730,
HL.SW.v1.0.G027142, HL.SW.v1.0.G010837, HL.SW.v1.0.G013158, HL.SW.v1.0.G034476, HL.SW.v1.0.G022583, HL.SW.v1.0.G039980, HL.SW.v1.0.G032448, HL.SW.v1.0.G024208, HL.SW.v1.0.G000238, HL.SW.v1.0.G045298, HL.SW.v1.0.G005250, HL.SW.v1.0.G018607, HL.SW.v1.0.G001452, HL.SW.v1.0.G017487, HL.SW.v1.0.G009761, HL.SW.v1.0.G010551, HL.SW.v1.0.G043410, HL.SW.v1.0.G015256, HL.SW.v1.0.G008266, HL.SW.v1.0.G029775, HL.SW.v1.0.G007974, HL.SW.v1.0.G004380, HL.SW.v1.0.G032151, HL.SW.v1.0.G007929, HL.SW.v1.0.G002827,
HL.SW.v1.0.G016722, HL.SW.v1.0.G007153, HL.SW.v1.0.G014924, HL.SW.v1.0.G000096, HL.SW.v1.0.G008261, HL.SW.v1.0.G041311, HL.SW.v1.0.G014681, HL.SW.v1.0.G044133, HL.SW.v1.0.G013225, HL.SW.v1.0.G009173, HL.SW.v1.0.G024070, HL.SW.v1.0.G009106, HL.SW.v1.0.G043947, HL.SW.v1.0.G000864, HL.SW.v1.0.G040530, HL.SW.v1.0.G015443, HL.SW.v1.0.G005966, HL.SW.v1.0.G001645, HL.SW.v1.0.G013545, HL.SW.v1.0.G008461, HL.SW.v1.0.G000060, HL.SW.v1.0.G039506, HL.SW.v1.0.G002185, HL.SW.v1.0.G024543, HL.SW.v1.0.G019776,
HL.SW.v1.0.G036638, HL.SW.v1.0.G000506, HL.SW.v1.0.G007784, HL.SW.v1.0.G012251, HL.SW.v1.0.G012370, HL.SW.v1.0.G012477, HL.SW.v1.0.G003893, HL.SW.v1.0.G033675, HL.SW.v1.0.G001370, HL.SW.v1.0.G032799, HL.SW.v1.0.G031279, HL.SW.v1.0.G037846, HL.SW.v1.0.G019324, HL.SW.v1.0.G029089, HL.SW.v1.0.G000547, HL.SW.v1.0.G009154, HL.SW.v1.0.G007255, HL.SW.v1.0.G000520, HL.SW.v1.0.G002952, HL.SW.v1.0.G041257, HL.SW.v1.0.G013039, HL.SW.v1.0.G009004, HL.SW.v1.0.G035754, HL.SW.v1.0.G023663, HL.SW.v1.0.G012617,
HL.SW.v1.0.G005303, HL.SW.v1.0.G034101, HL.SW.v1.0.G043866, HL.SW.v1.0.G005864, HL.SW.v1.0.G008029, HL.SW.v1.0.G003872, HL.SW.v1.0.G003214, HL.SW.v1.0.G030348, HL.SW.v1.0.G039941, HL.SW.v1.0.G028128, HL.SW.v1.0.G016753, HL.SW.v1.0.G016072, HL.SW.v1.0.G001738, HL.SW.v1.0.G030069, HL.SW.v1.0.G001043, HL.SW.v1.0.G006723, HL.SW.v1.0.G038088, HL.SW.v1.0.G003146, HL.SW.v1.0.G025693, HL.SW.v1.0.G021676, HL.SW.v1.0.G028104, HL.SW.v1.0.G009741, HL.SW.v1.0.G039517, HL.SW.v1.0.G004975, HL.SW.v1.0.G009505,
HL.SW.v1.0.G004167, HL.SW.v1.0.G044038, HL.SW.v1.0.G001785, HL.SW.v1.0.G013985, HL.SW.v1.0.G010608, HL.SW.v1.0.G046422, HL.SW.v1.0.G003584, HL.SW.v1.0.G044037, HL.SW.v1.0.G013115, HL.SW.v1.0.G003475, HL.SW.v1.0.G045509, HL.SW.v1.0.G045804, HL.SW.v1.0.G038091, HL.SW.v1.0.G020382, HL.SW.v1.0.G037773, HL.SW.v1.0.G026244, HL.SW.v1.0.G021079, HL.SW.v1.0.G021877, HL.SW.v1.0.G021956, HL.SW.v1.0.G031449, HL.SW.v1.0.G029608, HL.SW.v1.0.G006378, HL.SW.v1.0.G043019, HL.SW.v1.0.G037238, HL.SW.v1.0.G037544,
HL.SW.v1.0.G009396, HL.SW.v1.0.G000102, HL.SW.v1.0.G035501, HL.SW.v1.0.G027964, HL.SW.v1.0.G000588, HL.SW.v1.0.G009957, HL.SW.v1.0.G040514, HL.SW.v1.0.G002533, HL.SW.v1.0.G011299, HL.SW.v1.0.G031995, HL.SW.v1.0.G010128, HL.SW.v1.0.G031499, HL.SW.v1.0.G026791, HL.SW.v1.0.G041795, HL.SW.v1.0.G000275, HL.SW.v1.0.G002061, HL.SW.v1.0.G039711, HL.SW.v1.0.G028093, HL.SW.v1.0.G037184, HL.SW.v1.0.G006944, HL.SW.v1.0.G023570, HL.SW.v1.0.G023227, HL.SW.v1.0.G013974, HL.SW.v1.0.G029681, HL.SW.v1.0.G028765,
HL.SW.v1.0.G009731, HL.SW.v1.0.G045805, HL.SW.v1.0.G005699, HL.SW.v1.0.G013325, HL.SW.v1.0.G015406, HL.SW.v1.0.G042603, HL.SW.v1.0.G022822, HL.SW.v1.0.G018733, HL.SW.v1.0.G000572, HL.SW.v1.0.G044273, HL.SW.v1.0.G035230, HL.SW.v1.0.G021346
